Sulfur metabolism in Corynebacterium casei LMG S 19264
Subsystem of AGORA2 Corynebacterium casei LMG S 19264, a genome-scale metabolic model of Corynebacterium casei LMG S 19264, version 2.01. It holds 4 reactions and 5 genes.

- 3 Oxidized ferredoxin + 3 H2O + Hydrogen sulfide <-> 3 Reduced ferredoxin + 2 H+ + Sulfite in the cytosol. Sulfite reductase (ferredoxin) (EC 1.8.7.1), encoded by CCASEI_RS10775.
- ATP + GTP + H2O + sulfate -> 5-adenylyl sulfate(2-) + GDP + phosphate + Diphosphate in the cytosol. Sulfate adenyltransferase (EC 2.7.7.4), encoded by CCASEI_RS12975 and CCASEI_RS12980.
- H2O + Phosphoadenosine phosphosulfate + Reduced thioredoxin -> AMP + 2 H+ + phosphate + Sulfite + Oxidized thioredoxin in the cytosol. AMP,sulfite:thioredoxin-disulfide oxidoreductase(adenosine-5-phosphosulfate-forming) (EC 1.8.4.10), encoded by CCASEI_RS12985 and CCASEI_RS12985.
- H+ + NADPH + Oxidized thioredoxin <-> NADP+ + Reduced thioredoxin in the cytosol. Thioredoxin reductase (EC 1.8.1.9), encoded by CCASEI_RS14095.

Genes: CCASEI_RS10775, CCASEI_RS12985, CCASEI_RS12975, CCASEI_RS12980, CCASEI_RS14095